# Sulfur relay system - Photobacterium damselae subsp. damselae
KEGG pathway pds04122
Organism: Photobacterium damselae subsp. damselae (Prokaryotes > Bacteria > other Gammaproteobacteria > Photobacterium)
Genes are placed on KEGG's reference pathway by orthology. The organism may not use every step.
Class: Genetic Information Processing > Folding, sorting and degradation

[Interactions and regulation (reference wiring, genes placed by orthology)]
  CAY62_02835 [iscS] activates CAY62_16390 [TST].
  CAY62_02835 [iscS] activates CAY62_14105 [tusA].
  CAY62_14105 [tusA] activates CAY62_12995 [tusD].
  CAY62_12995 [tusD] activates CAY62_12990 [tusC] and CAY62_05715 [tusE].
  CAY62_05715 [tusE] activates CAY62_09150 [mnmA] by binding.
  CAY62_09235 [moaD] binds CAY62_07290 [moeB].
  CAY62_09235 [moaD] activates CAY62_09230 [MOCS2B].
  CAY62_08710 [ynjE] is linked to CAY62_02835 [iscS] (relation type not given).
  CAY62_02835 [iscS] activates CAY62_07290 [moeB].
  CAY62_12985 [tusB] activates CAY62_12990 [tusC].
  CAY62_02835 [iscS] activates CAY62_03090 [thiI].
  CAY62_03090 [thiI] binds CAY62_13925 [thiF].
  CAY62_13920 [thiS] activates CAY62_13925 [thiF].

[Genes]
  CAY62_02835: IscS subfamily cysteine desulfurase [K04487; EC 2.8.1.7]
  CAY62_16390: sulfurtransferase [K01011; EC 2.8.1.1, 2.8.1.2]
  CAY62_14105: sulfurtransferase TusA [K04085; EC 2.8.1.-]
  CAY62_12985: sulfurtransferase TusB [K07237]
  CAY62_12990: sulfurtransferase [K07236]
  CAY62_12995: sulfurtransferase [K07235; EC 2.8.1.-]
  CAY62_05715: sulfurtransferase TusE [K11179; EC 2.8.1.-]
  CAY62_09150: tRNA 2-thiouridine(34) synthase MnmA [K00566; EC 2.8.1.13]
  CAY62_09230: molybdopterin synthase catalytic subunit [K03635; EC 2.8.1.12]
  CAY62_09245: GTP 3',8-cyclase MoaA [K03639; EC 4.1.99.22]
  CAY62_09235: molybdopterin synthase sulfur carrier subunit [K03636]
  CAY62_08710: sulfurtransferase [K21028; EC 2.8.1.11]
  CAY62_07290: molybdopterin-synthase adenylyltransferase MoeB [K21029; EC 2.7.7.80]
  CAY62_09240: cyclic pyranopterin monophosphate synthase MoaC [K03637; EC 4.6.1.17]
  CAY62_17490: molybdopterin adenylyltransferase [K03831; EC 2.7.7.75]
  CAY62_03090: tRNA 4-thiouridine(8) synthase ThiI [K03151; EC 2.8.1.4]
  CAY62_13920: thiamine biosynthesis protein ThiS [K03154]
  CAY62_13925: molybdopterin-synthase adenylyltransferase MoeB [K03148; EC 2.7.7.73]
